EMBL GEMs Aquifex aeolicus VF5: genome-scale metabolic model of Aquifex aeolicus VF5
Built automatically with CarveMe from the RefSeq genome (Machado et al. 2018, PMID 30192979).

The model has 1092 reactions, 856 metabolites and 427 genes. Metabolites by compartment: cytosol 663, periplasm 106, extracellular space 87.
The model file names no subsystems; reactions are grouped by the subsystem or pathway that their identifiers have in BiGG, VMH, KEGG or MetaCyc, so a group may be only a fragment of its pathway.

Subsystems (reactions, genes):
- Cofactor and Prosthetic Group Biosynthesis: 111, 90
- Cell Envelope Biosynthesis: 100, 26
- Exchange and demand reactions: 91, 0
- Glycerophospholipid metabolism: 85, 10
- Nucleotide Salvage Pathway: 69, 32
- Transport, Inner Membrane: 65, 7
- Transport, Outer Membrane Porin: 40, 2
- Lipopolysaccharide Biosynthesis / Recycling: 39, 20
- Alternate Carbon Metabolism: 35, 24
- Transport: 32, 14
- Inorganic Ion Transport and Metabolism: 31, 15
- Arginine and proline metabolism: 25, 23
- Purine and Pyrimidine Biosynthesis: 22, 20
- Tyrosine, Tryptophan, and Phenylalanine Metabolism: 19, 18
- Transport, extracellular: 18, 8
- Glycolysis / Gluconeogenesis: 17, 17
- Valine, leucine, and isoleucine metabolism: 16, 11
- Transport, Outer Membrane: 15, 3
- Oxidative Phosphorylation: 14, 10
- Folate Metabolism: 14, 8
- Cysteine Metabolism: 11, 10
- Threonine and Lysine Metabolism: 11, 11
- Vitamins and Cofactor Biosynthesis: 11, 9
- Histidine metabolism: 10, 10
- Reactions with no subsystem: 10, 5
- Nitrogen metabolism: 10, 4
- Pentose phosphate pathway: 10, 7
- Membrane Lipid Metabolism: 9, 4
- Aromatic Compound degradation: 9, 1
- Citric Acid Cycle: 8, 9
- Amino acids and related molecules: 8, 6
- Methionine Metabolism: 7, 4
- Lysine metabolism: 6, 3
- Energy Metabolism: 5, 6
- Fatty Acid Metabolism: 5, 0
- 4 hydroxyphenylacetate catabolism: 4, 1
- Alanine and Aspartate Metabolism: 4, 6
- Pyruvate metabolism: 4, 2
- Glycine and Serine Metabolism: 4, 3
- NAD Metabolism: 4, 2
- Lysine biosynthesis: 3, 1
- Nucleotide Metabolism: 3, 3
- Nucleotides: 3, 2
- Murein Recycling: 3, 10
- Glycine, serine and threonine metabolism: 3, 5
- Glyoxylate Metabolism: 3, 1
- Murein Biosynthesis: 3, 3
- Other Amino Acid Metabolism: 2, 0
- Membrane bioenergetics: 2, 1
- Pyrimidine metabolism: 2, 2
- Purine metabolism: 2, 1
- Riboflavin metabolism: 2, 2
- Fructose and mannose metabolism: 2, 4
- Central Metabolism: 2, 1
- Glutamate metabolism: 2, 2
- Methylglyoxal Metabolism: 2, 1
- Biomass and maintenance functions: 2, 3
- Amino Acid Metabolism: 2, 1
- TCA cycle: 2, 4
- Gluconeogenesis: 2, 0
- Anaplerotic Reactions: 2, 4
- Nucleotides and nucleic acids: 2, 4
- Glycine, serine, alanine, and threonine metabolism: 2, 1
- Tyrosine metabolism: 1, 0
- Thiamine metabolism: 1, 1
- IMP Biosynthesis: 1, 2
- Stickland Reaction: 1, 0
- Glycerolipid metabolism: 1, 1
- Coenzymes and prosthetic groups: 1, 1
- Transport, ABC system: 1, 0
- Alternate Carbon and Nitrogen source, Amines and Polyamines Metabolism: 1, 0
- Putative Transporters: 1, 0
- Folate biosynthesis: 1, 1
- Galactose metabolism: 1, 0
- One carbon pool by folate: 1, 0
- Membrane Metabolism: 1, 0
- Glyoxylate and dicarboxylate metabolism: 1, 1
- Calvin cycle/Pentose phosphate pathway: 1, 0
- Butanoate metabolism: 1, 0
- Anaplerotic Pathway: 1, 3
- Starch and sucrose metabolism: 1, 1
- Carbohydrates and related molecules: 1, 0
- Photosynthesis: 1, 1
- Inositol phosphate metabolism: 1, 1
- Nicotinate and nicotinamide metabolism: 1, 1
- Other: 1, 0
- Nitrite metabolism: 1, 1
- Glutathione metabolism: 1, 1
- Pentose and glucuronate interconversions: 1, 0
- Oxidoreduction of electron transfer metabolites: 1, 1
- FUM transport: 1, 0
- Lipopolysaccharide biosynthesis: 1, 1
- Cofactor and Prosthetic Group Metabolism: 1, 4
- Sulfur metabolism: 1, 0

Biomass reaction Biomass reaction: 0.000215957 10-Formyltetrahydrofolate + 0.497466 L-Alanine + 0.000215957 S-Adenosyl-L-methionine + 0.286451 L-Arginine + 0.233442 L-Asparagine + 0.233442 L-Aspartate + 52.4155 ATP + 0.00504062 Calcium + 0.00504062 Chloride + 0.000557809 Coenzyme A + 9.68419e-05 Co2+ + 0.129292 CTP + 0.000686609 Cu2+ + 0.0886878 L-Cysteine + 0.0253397 DATP + 0.0261638 DCTP + 0.0261638 DGTP + 0.0253397 DTTP + 0.000215957 Flavin adenine dinucleotide oxidized + 0.00650293 Fe2+ + 0.00756142 Fe3+ + 0.254849 L-Glutamine + 0.254849 L-Glutamate + 0.59329 Glycine + 0.208303 GTP + 47.0666 H2O + 0.0917461 L-Histidine + 0.281354 L-Isoleucine + 0.189029 Potassium + 0.436303 L-Leucine + 0.332324 L-Lysine + 0.148832 L-Methionine + 0.00840103 Magnesium + 0.000215957 5,10-Methylenetetrahydrofolate + 0.000669178 Mn2+ + 9.68419e-05 Menaquinol 8 + 0.00177318 Nicotinamide adenine dinucleotide + 0.000432883 Nicotinamide adenine dinucleotide phosphate + 0.179414 L-Phenylalanine + 0.214074 L-Proline + 0.000215957 Pyridoxal 5'-phosphate + 0.000215957 Riboflavin + 0.208977 L-Serine + 0.004201 Sulfate + 0.000215957 5,6,7,8-Tetrahydrofolate + 0.000215957 Thiamine diphosphate + 0.245675 L-Threonine + 0.0550478 L-Tryptophan + 0.133541 L-Tyrosine + 0.0968419 Undecaprenyl-diphospho-N-acetylmuramoyl-(N-acetylglucosamine)-L-ala-D-glu-meso-2,6-diaminopimeloyl-D-ala-D-ala + 0.139553 UTP + 0.409798 L-Valine + 0.000330231 Zinc => 52.2462 ADP + 52.2462 H+ + 52.242 Phosphate + 0.749462 Diphosphate